Malonyl-CoA biosynthesis in Gilliamella apicola

Class: Lipid metabolism. Proteins placed by automatic annotation (unreviewed entries).

Sub-pathway: malonyl-CoA from acetyl-CoA
Step 1 of 1: biotin carboxylase (EC 6.3.4.14). Genes: accC (DKK70_03900, A0A2V4E4I0)
  N(6)-biotinyl-L-lysyl-[protein] + hydrogencarbonate + ATP = N(6)-carboxybiotinyl-L-lysyl-[protein] + ADP + phosphate + H(+) [RHEA:13501]
Step 1 of 1: acetyl-CoA carboxytransferase (EC 2.1.3.15). Genes: accA (DKK70_13740, A0A2V4E3C7), accD (DKK70_02540, A0A2V4E3S7)
  N(6)-carboxybiotinyl-L-lysyl-[protein] + acetyl-CoA = N(6)-biotinyl-L-lysyl-[protein] + malonyl-CoA [RHEA:54728]
